Iron uptake and transport

Organism: Mus musculus
Source: Reactome R-MMU-917937; GO: intracellular iron ion homeostasis (GO:0006879)

Inferred computationally, by protein orthology, from the curated human pathway; names of forms and residue numbers follow that pathway's proteins.

Evidence (PubMed): 18259769, 19381358, 20495089

Part of: Transport of small molecules
Sub-pathways:
- Transferrin endocytosis and recycling

Steps, following the curated links (steps without a link are placed after those that make their inputs):

Reaction 1: SLC40A1:HEPH:6Cu2+ transports Fe2+ from cytosol to extracellular region
Equation: Fe2+ [cytosol] → Fe2+ [extracellular region]
Enzyme or catalyst: SLC40A1:HEPH:6Cu2+ [plasma membrane], ferrous iron transmembrane transporter activity
Where:
  SLC40A1:HEPH:6Cu2+ = complex of 6 Cu2+, Slc40a1, HEPH
Evidence (PubMed): 19452451, 15692071, 17486601
Next: step 2

Reaction 2: Oxidation of Fe2+ by hephaestin
Equation: 4 H+ + O2 + 4 Fe2+ → 2 H2O + 4 Fe3+
Compartment: extracellular region
Enzyme or catalyst: SLC40A1:HEPH:6Cu2+ [plasma membrane], ferroxidase activity (EC 1.16.3.1)
Evidence (PubMed): 16274220
Next: step 4

Reaction 3: Oxidation of Fe2+ by ceruloplasmin
Equation: 4 H+ + O2 + 4 Fe2+ → 2 H2O + 4 Fe3+
Compartment: extracellular region
Enzyme or catalyst: SLC40A1:CP:6Cu2+ [plasma membrane], ferroxidase activity (active unit: CP) (EC 1.16.3.1)
Where:
  SLC40A1:CP:6Cu2+ = complex of CP, 6 Cu2+, Slc40a1
Evidence (PubMed): 2154449
Next: step 4

Reaction 4: apoTF binds 2Fe3+ to form holoTF
Equation: apoTF (Trf) + 2 Fe3+ → holoTF
Compartment: extracellular region
Where:
  holoTF = complex of apoTF (Trf), 2 Fe3+
Evidence (PubMed): 16793765
Next: Transferrin endocytosis and recycling
Leads on, in another pathway, to: TFRC dimer binds 2xholoTF (in Transferrin endocytosis and recycling)

Reaction 5: CUL1, SKP1, FBXL5 bind
Equation: FBXL5 + SKP1 + Cul1 → SKP1:CUL1:FBXL5
Compartment: cytosol
Where:
  SKP1:CUL1:FBXL5 = complex of FBXL5, SKP1, Cul1
Evidence (PubMed): 19762597, 19762596
Next: step 6

Reaction 6: NEDD8 binds CUL1 (in SKP1:CUL1:FXBL5)
Equation: SKP1:CUL1:FBXL5 + NEDD8 → SKP1:FBXL5:CUL1:NEDD8
Compartment: cytosol
Where:
  SKP1:FBXL5:CUL1:NEDD8 = complex of SKP1:CUL1:FBXL5, NEDD8
Evidence (PubMed): 10597293
Next: step 7

Reaction 7: SKP1:FBXL5:CUL1:NEDD8 ubiquitinylates IREB2
Equation: IREB2 + 3 ubiquitin → Ub-K-IREB2 (Ireb2)
Compartment: cytosol
Enzyme or catalyst: SKP1:FBXL5:CUL1:NEDD8, ubiquitin-protein transferase activity (EC 6.3.2.19)
Where:
  ubiquitin = any of Ubiquitin (Uba52), Ubiquitin (Ubb 1), Ubiquitin (Pps27a) (Rps27a), Rps27a(77-152), Ubiquitin (Ubc 1), Ubiquitin (Ubc 2), Ubiquitin (Ubc 3), Ubiquitin related 1 (Ubc r1), Ubiquitin (Ubc 4), Ubiquitin (Ubc 5), Ubiquitin (Ubc 6), Ubiquitin (Ubc 7), Ubiquitin (Ubc 8)
  Ub-K-IREB2 (Ireb2): with ubiquitinylated lysine
Evidence (PubMed): 19762597, 19762596

Reaction 8: Reduction of extracellular Fe3+
Equation: Fe3+ + e- → Fe2+
Compartment: extracellular region
Enzyme or catalyst: CYBRD1:Heme [plasma membrane], oxidoreductase activity, acting on metal ions (EC 1.16)
Where:
  e- = electron
  CYBRD1:Heme = complex of 2 heme, CYBRD1
  heme = ferroheme b(2-)
Evidence (PubMed): 18194661, 16510471
Next: step 9

Reaction 9: SLC11A2 cotransports Fe2+, H+ from extracellular region to cytosol
Equation: H+ [extracellular region] + Fe2+ [extracellular region] → H+ [cytosol] + Fe2+ [cytosol]
Enzyme or catalyst: Slc11a2 [plasma membrane], iron ion transmembrane transporter activity
Evidence (PubMed): 10625641
Next: step 10
Leads on, in another pathway, to: NRAMP1 transports divalent metal ions across phagosomal membranes of macrophages (in Ion influx/efflux at host-pathogen interface)

Reaction 10: Ferroportin mediates iron efflux on macrophages
Equation: Fe2+ [cytosol] → Fe2+ [extracellular region]
Enzyme or catalyst: SLC40A1:CP:6Cu2+ [plasma membrane], iron ion transmembrane transporter activity
Evidence (PubMed): 19021540, 15692071

Reaction 11: Export of heme to the blood by ABCG2
Equation: H2O [cytosol] + ATP [cytosol] + ferroheme [cytosol] → H+ [cytosol] + ADP [cytosol] + Pi [cytosol] + heme [extracellular region]
Enzyme or catalyst: ABCG2 tetramer [plasma membrane], ABC-type heme transporter activity (EC 7.6.2.5)
Where:
  ferroheme = ferroheme b(2-)
  ABCG2 tetramer = complex of 4 HC-ABCG2 (Abcg2)
  HC-ABCG2 (Abcg2): with L-cystine (cross-link) at 603
Evidence (PubMed): 15001581, 24782769, 12958161, 14576842, 15044468
Follows, from another pathway: heme b(in) = heme b(out) (in Heme biosynthesis)
Leads on, in another pathway, to: ALB binds extracellular heme (in Heme biosynthesis)

Reaction 12: Ferritin Complex oxidises 4Fe2+ to Fe(3+)O(OH)
Equation: 4 H+ + 4 Fe2+ + 4 O2 → 4 Fe(3+)O(OH)
Compartment: cytosol
Enzyme or catalyst: Ferritin Complex, ferroxidase activity (EC 1.16.3.1)
Where:
  Fe(3+)O(OH) = iron(III) oxide-hydroxide(1-)
  Ferritin Complex = complex of 24 FTH1:FTL
  FTH1:FTL = any of FTH1, P49945
Evidence (PubMed): 8695634

Reaction 13: HMOX1 dimer, HMOX2 cleave heme
Equation: 3 NADPH + 3 O2 + ferroheme → Fe2+ + 3 H2O + CO + 3 NADP+ + BV
Compartment: cytosol
Enzyme or catalyst: HMOX1 dimer, HMOX2 [endoplasmic reticulum membrane], heme oxygenase (decyclizing) activity (EC 1.14.14.18)
Where:
  CO = carbon monoxide
  BV = biliverdin(2-)
  HMOX1 dimer, HMOX2 = any of HMOX1 dimer, HMOX2
  HMOX1 dimer = complex of 2 HMOX1
Evidence (PubMed): 19556236, 9380736
Follows, from another pathway: heme b(in) = heme b(out) (in Heme biosynthesis)
Leads on, in another pathway, to: BLVRA:Zn2+, BLVRB reduce BV to BIL (in Heme degradation)

Reaction 14: FTMT 24mer oxidises 4Fe2+ to 4Fe(3+)O(OH)
Equation: 4 H+ + 4 Fe2+ + 4 O2 → 4 Fe(3+)O(OH)
Compartment: mitochondrial matrix
Enzyme or catalyst: FTMT 24mer, ferroxidase activity (EC 1.16.3.1)
Where:
  FTMT 24mer = complex of 24 FTMT
Evidence (PubMed): 11323407, 15201052

Reaction 15: LCN2:2,5DHBA binds Fe3+
Equation: LCN2:2,5DHBA + Fe3+ → LCN2:2,5DHBA:Fe3+
Compartment: extracellular region
Where:
  LCN2:2,5DHBA = complex of LCN2, 2.5DHBA
  2.5DHBA = 2,5-dihydroxybenzoic acid
  LCN2:2,5DHBA:Fe3+ = complex of LCN2:2,5DHBA, Fe3+
Evidence (PubMed): 12453412, 20550936, 15531878

Reaction 16: Fe3+ dissociates from SLC22A17:LCN2:2,5DHBA
Equation: SLC22A17:LCN2:2,5DHBA:Fe3+ [plasma membrane] → SLC22A17:LCN2:2,5DHBA [plasma membrane] + Fe3+ [cytosol]
Enzyme or catalyst: Slc22a17(1-649) [plasma membrane], transmembrane transporter activity
Where:
  SLC22A17:LCN2:2,5DHBA:Fe3+ = complex of Slc22a17(1-649), LCN2:2,5DHBA:Fe3+
  SLC22A17:LCN2:2,5DHBA = complex of Slc22a17(1-649), LCN2:2,5DHBA
Evidence (PubMed): 16377569, 12453412, 15531878

Reaction 17: heme b(in) = heme b(out)
Equation: ferroheme [cytosol] → heme [extracellular region]
Enzyme or catalyst: FLVCR1-1 (Flvcr1) [plasma membrane], heme transmembrane transporter activity
Evidence (PubMed): 15369674, 24782769, 18815190
Follows, from another pathway: heme b(in) = heme b(out) (in Heme biosynthesis)
Leads on, in another pathway, to: ALB binds extracellular heme (in Heme biosynthesis)

Reaction 18: ACO1 binds 4Fe-4S
Equation: ACO1 + 4Fe-4S → ACO1:4Fe-4S
Compartment: cytosol
Enzyme or catalyst: ACO1, iron-sulfur cluster binding
Positive regulators: Fe2+
Where:
  ACO1:4Fe-4S = complex of ACO1, 4Fe-4S
Evidence (PubMed): 1946430, 16407072, 8041788
Leads on, in another pathway, to: ACO1:4Fe-4S isomerises CIT to ISCIT (in NADPH regeneration)

Reaction 19: CANDI binds CUL1
Equation: Cul1 + CAND1 → CANDI:CUL1
Compartment: cytosol
Where:
  CANDI:CUL1 = complex of Cul1, CAND1
Evidence (PubMed): 12504026, 15537541

Reaction 20: SLC46A1 transports hemes from extracellular region to cytosol
Equation: Hemes [extracellular region] → Hemes [cytosol]
Enzyme or catalyst: Slc46a1 [plasma membrane], heme transmembrane transporter activity
Where:
  Hemes = any of heme, FeHM
  FeHM = ferriheme b
Evidence (PubMed): 16143108

Participating genes (sub-pathways included) (57): Abcg2, Aco1, Atp6ap1, Atp6v0a1, Atp6v0a2, Atp6v0a4, Atp6v0b, Atp6v0c, Atp6v0d1, Atp6v0d2, Atp6v0e, Atp6v0e2, Atp6v1a, Atp6v1b1, Atp6v1b2, Atp6v1c1, Atp6v1c2, Atp6v1d, Atp6v1e1, Atp6v1e2, Atp6v1f, Atp6v1g1, Atp6v1g2, Atp6v1g3, Atp6v1h, Cand1, Cp, Cul1, Cybrd1, Fbxl5, Flvcr1, Fth1, Ftmt, Heph, Hfe, Hmox1, Hmox2, Ireb2, Lcn2, Mcoln1, Nedd8, P49945, Rps27a, Skp1, Slc11a2, Slc22a17, Slc40a1, Slc46a1, Steap3, Steap4, Tcirg1, Tfr2, Tfrc, Trf, Uba52, Ubb, Ubc